Tetrahydrofolate biosynthesis in Sistotremastrum suecicum HHB10207 ss-3

Class: Cofactor biosynthesis. Proteins placed by automatic annotation (unreviewed entries).

Sub-pathway: 4-aminobenzoate from chorismate
Step 1 of 2: aminodeoxychorismate synthase (EC 2.6.1.85). Genes: SISSUDRAFT_1043217 (A0A166FYV4)
  chorismate + L-glutamine = 4-amino-4-deoxychorismate + L-glutamate [RHEA:11672]

Sub-pathway: 7,8-dihydrofolate from 2-amino-4-hydroxy-6-hydroxymethyl-7,8-dihydropteridine diphosphate and 4-aminobenzoate
Step 1 of 2: dihydropteroate synthase (EC 2.5.1.15); 2-amino-4-hydroxy-6-hydroxymethyldihydropteridine diphosphokinase (EC 2.7.6.3); dihydroneopterin aldolase (EC 4.1.2.25). Genes: SISSUDRAFT_978523 (A0A166I443)
  (7,8-dihydropterin-6-yl)methyl diphosphate + 4-aminobenzoate = 7,8-dihydropteroate + diphosphate [RHEA:19949]
  6-hydroxymethyl-7,8-dihydropterin + ATP = (7,8-dihydropterin-6-yl)methyl diphosphate + AMP + H(+) [RHEA:11412]
  7,8-dihydroneopterin = 6-hydroxymethyl-7,8-dihydropterin + glycolaldehyde [RHEA:10540]

Not placed at a step:
Other members. Genes: SISSUDRAFT_690580 (A0A166I465), SISSUDRAFT_996179 (A0A166JEG0)
